Agrococcus sp. SL85
===================

Carbohydrate-active enzymes of this genome, by CAZy family (locus or protein name [GenBank protein]).
Taxonomy ID: 2995141
Lineage: cellular organisms; Bacteria; Bacillati; Actinomycetota; Actinomycetes; Micrococcales; Microbacteriaceae; Agrococcus; unclassified Agrococcus
Glycoside Hydrolases (GH) in 20 proteins; GlycosylTransferases (GT) in 35 proteins; Carbohydrate Esterases (CE) in 3 proteins; Carbohydrate-Binding Modules (CBM) in 4 proteins

GH1
  OVA14_05685 [WAC67228.1]
  OVA14_12760 [WAC66135.1]
GH3
  OVA14_12700 [WAC66126.1]
GH13
  OVA14_06500 [WAC67374.1]
  OVA14_03190 (TreY) [WAC66791.1]
  OVA14_10915 [WAC65813.1]
  OVA14_09910 (GlgX) [WAC65647.1]
  OVA14_06535 [WAC67379.1]
  OVA14_09895 [WAC65645.1]
  OVA14_04640 (TreS) [WAC67442.1]
GH15
  OVA14_02425 [WAC66654.1]
GH114
  OVA14_10350 [WAC65722.1]
GH176
  OVA14_04740 (fragment) [WAC67068.1]
  OVA14_04710 [WAC67062.1]
  OVA14_04735 (fragment) [WAC67067.1]
GH184
  OVA14_00460 [WAC66312.1]
GH193
  OVA14_05690 [WAC67229.1]
GT1
  OVA14_09590 [WAC65592.1]
GT2
  OVA14_07690 [WAC67476.1]
  OVA14_11710 [WAC65946.1]
  OVA14_09445 [WAC65570.1]
  OVA14_00570 [WAC66333.1]
  OVA14_07710 [WAC65272.1]
  OVA14_07740 [WAC65278.1]
  OVA14_08180 [WAC65354.1]
  OVA14_06830 [WAC65117.1]
  OVA14_07820 [WAC65291.1]
  OVA14_05875 [WAC67264.1]
GT2+GT94
  OVA14_07705 [WAC65271.1]
GT4
  OVA14_01545 (fragment) [WAC67558.1]
  OVA14_10400 [WAC65731.1]
  OVA14_00900 [WAC66388.1]
  OVA14_09470 [WAC65573.1]
  OVA14_07670 [WAC65265.1]
  OVA14_09515 [WAC65579.1]
  OVA14_11595 [WAC65926.1]
  OVA14_09605 [WAC65593.1]
  OVA14_09600 (fragment) [WAC67504.1]
  OVA14_11570 (GlgA) [WAC65921.1]
  OVA14_07485 [WAC65230.1]
GT28
  OVA14_12905 [WAC67545.1]
GT35
  OVA14_09905 (GlgP) [WAC65646.1]
GT39
  OVA14_01395 [WAC66474.1]
GT51
  OVA14_06935 [WAC65130.1]
GT94
  OVA14_07700 [WAC65270.1]
  OVA14_09450 [WAC65571.1]
GT119
  OVA14_04520 [WAC67030.1]
  OVA14_12910 (FtsW) [WAC66160.1]
GTnc
  OVA14_01585 [WAC66508.1]
  OVA14_07765 [WAC65281.1]
  OVA14_07760 [WAC67478.1]
CE9
  OVA14_08395 (fragment) [WAC65392.1]
  OVA14_08055 (fragment) [WAC65333.1]
CE14
  OVA14_08085 (McA) [WAC65338.1]
CBM48+GH13
  OVA14_03195 (GlgX) [WAC66792.1]
  OVA14_09890 (GlgB) [WAC67507.1]
  OVA14_03180 (TreZ) [WAC66789.1]
CBM50
  OVA14_05190 [WAC67452.1]